Organism: Phyllostachys edulis
Source: MapMan bin assignment (PLAZA 5.0)

Genes assigned to this bin (9):
PH02Gene12062, PH02Gene05811, PH02Gene07281, PH02Gene07282, PH02Gene07283, PH02Gene17423, PH02Gene12063, PH02Gene08956, PH02Gene22390

MapMan bin: Cell wall organisation > hemicellulose > xylan > biosynthesis > xylosyltransferase activities > xylosyltransferase (IRX10)
Identifier: 21.2.2.1.3.2
Parent bin: Cell wall organisation > hemicellulose > xylan > biosynthesis > xylosyltransferase activities
